Target: Ccdc117
Organism: Rattus norvegicus (translated from human by orthology)
Identifier: Q5M9G5
Protein name: Coiled-coil domain-containing protein 117

Regulation collected from pathway and interaction resources:
- A0A0G2JSI8 regulates transcription of Ccdc117 [HTRIdb; PMID 20610535]
- Binding partners, no direction known: Hsp90aa1 [HINT, IntAct, Lit-BM-17; PMID 33961781, 25036637, 19875381]; Stip1 [HINT, IntAct, Lit-BM-17; PMID 33961781, 35271311, 25036637, 26186194]